Organism: Nitratidesulfovibrio vulgaris str. Hildenborough. Proteins placed by automatic annotation (unreviewed entries).

Sub-pathway: 5-phospho-alpha-D-ribose 1-diphosphate from D-ribose 5-phosphate (route I)
Step 1 of 1: ribose-phosphate diphosphokinase (EC 2.7.6.1). Genes: prsA (DVU_1575, Q72BQ9)
  D-ribose 5-phosphate + ATP = 5-phospho-alpha-D-ribose 1-diphosphate + AMP + H(+) [RHEA:15609]

Pathway: 5-phospho-alpha-D-ribose 1-diphosphate biosynthesis (metabolic intermediate biosynthesis) in Nitratidesulfovibrio vulgaris str. Hildenborough.
